Organism: Eragrostis curvula
Source: MapMan bin assignment (PLAZA 5.0)

Genes assigned to this bin (10):
EJB05_02141, EJB05_02174, EJB05_02669, EJB05_07004, EJB05_10410, EJB05_31373, EJB05_35004, EJB05_53938, EJB05_55988, EJB05_56935

MapMan bin: Enzyme classification > EC_4 lyases > EC_4.1 carbon-carbon lyase
Identifier: 50.4.1
Parent bin: Enzyme classification > EC_4 lyases
